Agmatine biosynthesis in Vibrio ishigakensis

Class: Amine and polyamine biosynthesis. Proteins placed by automatic annotation (unreviewed entries).

Sub-pathway: agmatine from L-arginine
Step 1 of 1: arginine decarboxylase (EC 4.1.1.19). Genes: speA (JCM19231_5383, A0A0B8NTT0)
  L-arginine + H(+) = agmatine + CO2 [RHEA:17641]
